L-proline biosynthesis in Blastococcus aggregatus

Class: Amino-acid biosynthesis. Proteins placed by automatic annotation (unreviewed entries).

Sub-pathway: L-glutamate 5-semialdehyde from L-glutamate
Step 1 of 2: glutamate 5-kinase (EC 2.7.2.11). Genes: proB (SAMN05660748_4103, A0A285VEX5)
  L-glutamate + ATP = L-glutamyl 5-phosphate + ADP [RHEA:14877]
Step 2 of 2: glutamate-5-semialdehyde dehydrogenase (EC 1.2.1.41). Genes: proA (SAMN05660748_4109, A0A285VHK8)
  L-glutamate 5-semialdehyde + phosphate + NADP(+) = L-glutamyl 5-phosphate + NADPH + H(+) [RHEA:19541]

Sub-pathway: L-proline from L-glutamate 5-semialdehyde
Step 1 of 1: pyrroline-5-carboxylate reductase (EC 1.5.1.2). Genes: proC (SAMN05660748_1922, A0A285V5B8)
  L-proline + NADP(+) = (S)-1-pyrroline-5-carboxylate + NADPH + 2 H(+) [RHEA:14109]
  L-proline + NAD(+) = (S)-1-pyrroline-5-carboxylate + NADH + 2 H(+) [RHEA:14105]
